UDP-N-acetyl-alpha-D-glucosamine biosynthesis in Sphingobium wenxiniae LL03

Class: Nucleotide-sugar biosynthesis. Proteins placed by automatic annotation (unreviewed entries).

Sub-pathway: UDP-N-acetyl-alpha-D-glucosamine from N-acetyl-alpha-D-glucosamine 1-phosphate
Step 1 of 1: UDP-N-acetylglucosamine diphosphorylase (EC 2.7.7.23); glucosamine-1-phosphate N-acetyltransferase (EC 2.3.1.157). Genes: glmU (L485_19205, T0G2I0), glmU (L485_08595, T0HWW4)
  N-acetyl-alpha-D-glucosamine 1-phosphate + UTP + H(+) = UDP-N-acetyl-alpha-D-glucosamine + diphosphate [RHEA:13509]
  alpha-D-glucosamine 1-phosphate + acetyl-CoA = N-acetyl-alpha-D-glucosamine 1-phosphate + CoA + H(+) [RHEA:13725]
